Heme biosynthesis in Sandaracinobacteroides saxicola M6

Genome GCF_014117445.1 (Alphaproteobacteria); 10 of 14 orthologous groups present.

- GlnS, Glutamyl-tRNA synthetase (COG0008; EC 6.1.1.17): H3309_RS03895 (WP_182297465.1, 440 aa), H3309_RS10515 (WP_182294673.1, 476 aa), H3309_RS15385 (WP_182295757.1, 275 aa)
- HemB, Delta-aminolevulinic acid dehydratase (porphobilinogen synthase) (COG0113; EC 4.2.1.24): H3309_RS09975 (WP_182294580.1, 330 aa)
- HemC, Porphobilinogen deaminase (COG0181; EC 2.5.1.61): H3309_RS06660 (WP_182297956.1, 303 aa)
- HemD, Uroporphyrinogen-III synthase (COG1587; EC 4.2.1.75): H3309_RS06655 (WP_182297955.1, 230 aa)
- HemE, Uroporphyrinogen-III decarboxylase (COG0407; EC 4.1.1.37): H3309_RS15750 (WP_182295911.1, 344 aa)
- HemF, Coproporphyrinogen III oxidase, oxygen-dependent (COG0408; EC 1.3.3.3): H3309_RS06170 (WP_182297869.1, 297 aa)
- HemN, Coproporphyrinogen III oxidase, SAM-dependent (COG0635; EC 1.3.98.3): H3309_RS14980 (WP_182295636.1, 383 aa)
- HemJ, Protoporphyrinogen oxidase HemJ (COG1981; EC 1.3.99.-): H3309_RS15745 (WP_243453775.1, 150 aa)
- HemH, Protoheme ferro-lyase (ferrochelatase) (COG0276; EC 4.99.1.1): H3309_RS14265 (WP_243453745.1, 350 aa)
- CysG2, Siroheme synthase (precorrin-2 oxidase/ferrochelatase domain) (COG1648; EC 1.3.1.76): H3309_RS01895 (WP_182297002.1, 254 aa)
Not found in this genome: HemA (COG0373), HemL (COG0001), FldA (COG0716), HemY (COG1232)
